ubiquinol-10 biosynthesis (eukaryotic)

Organism: Zea mays NC350
Source: MaizeGDB_E2P2_NC350 E2P2 pathway table (computationally predicted pathway/genome database)

Reaction steps:
1. (2E,6E)-farnesyl diphosphate + 7 3-methylbut-3-en-1-yl diphosphate => all-trans-decaprenyl diphosphate + 7 diphosphate (EC 2.5.1.91; RXN-9106)
   no enzyme is linked to this step in the database
2. all-trans-decaprenyl diphosphate + 4-hydroxybenzoate => 3-decaprenyl-4-hydroxybenzoate + diphosphate (EC 2.5.1.39; RXN-9230)
   enzyme: 4-hydroxybenzoate polyprenyltransferase, encoded by Zm00036ab196350
3. 3-decaprenyl-4-hydroxybenzoate + dioxygen + NADPH + H+ => 3,4-dihydroxy-5-all-trans-decaprenylbenzoate + H2O + NADP+ (EC 1.14.13; RXN-9279)
   no enzyme is linked to this step in the database
4. S-adenosyl-L-methionine + 3,4-dihydroxy-5-all-trans-decaprenylbenzoate => H+ + 3-methoxy-4-hydroxy-5-all-trans-decaprenylbenzoate + S-adenosyl-L-homocysteine (EC 2.1.1.114; RXN-9282)
   enzyme: polyprenyldihydroxybenzoate methyltransferase, encoded by Zm00036ab358390, Zm00036ab358420, Zm00036ab358430, Zm00036ab358440, Zm00036ab358450, Zm00036ab358470, Zm00036ab358630, Zm00036ab387810
5. H+ + 3-methoxy-4-hydroxy-5-all-trans-decaprenylbenzoate => 6-(all-trans-decaprenyl)-2-methoxy-phenol + CO2 (EC 4.1.1; RXN-9285)
   no enzyme is linked to this step in the database
6. 6-(all-trans-decaprenyl)-2-methoxy-phenol + dioxygen + NADPH + H+ => all trans-decaprenyl-2-methoxy-6-1,4-benzoquinol + H2O + NADP+ (EC 1.14.13; RXN-9234)
   no enzyme is linked to this step in the database
7. S-adenosyl-L-methionine + all trans-decaprenyl-2-methoxy-6-1,4-benzoquinol => H+ + 6-methoxy-3-methyl-2-all-trans-decaprenyl-1,4-benzoquinol + S-adenosyl-L-homocysteine (EC 2.1.1.201; RXN-9235)
   enzyme: 2-methoxy-6-polyprenyl-1,4-benzoquinol methylase, encoded by Zm00036ab233490, Zm00036ab280970, Zm00036ab373260, Zm00036ab408960, Zm00036ab425970
8. 6-methoxy-3-methyl-2-all-trans-decaprenyl-1,4-benzoquinol + dioxygen + a reduced two electron carrier => 3-demethylubiquinol-10 + H2O + an oxidized electron carrier (EC 1.14.99.60; RXN-9236)
   no enzyme is linked to this step in the database
9. S-adenosyl-L-methionine + 3-demethylubiquinol-10 => H+ + ubiquinol-10 + S-adenosyl-L-homocysteine (EC 2.1.1.64; RXN-9237)
   enzyme: 3-demethylubiquinol 3-O-methyltransferase, encoded by Zm00036ab358390, Zm00036ab358420, Zm00036ab358430, Zm00036ab358440, Zm00036ab358450, Zm00036ab358470, Zm00036ab358630, Zm00036ab387810

Genes (14): Zm00036ab196350, Zm00036ab358390, Zm00036ab358420, Zm00036ab358430, Zm00036ab358440, Zm00036ab358450, Zm00036ab358470, Zm00036ab358630, Zm00036ab387810, Zm00036ab233490, Zm00036ab280970, Zm00036ab373260, Zm00036ab408960, Zm00036ab425970

Identifier: PWY-5872
Synonyms: Q10 biosynthesis; ubiquinone-10 biosynthesis (eukaryotic)
Pathway class: Ubiquinol Biosynthesis
Evidence in the reference record: computational

Summary (from the reference record of this pathway):
Summary from MetaCyc: General Background Ubiquinone (also known as coenzyme Q) is an isoprenoid quinone that functions as an electron carrier in membranes. In eukaryotes ubiquinone is found mostly within the inner mitochondrial membrane, where it functions in respiratory electron transport, transferring two electrons from either complex I (NADH dehydrogenase) or complex II (succinate-ubiquinone reductase) to complex III (bc1 complex). The quinone nucleus of ubiquinone is derived directly from 4-hydroxybenzoate, while the isoprenoid subunits of the polyisoprenoid tail are synthesized via the methylerythritol phosphate pathway I, which feeds isoprene units into the Polyprenyl Biosynthesis pathways. The number of isoprenoid subunits in the ubiquinone side chain vary in different species. For example, Saccharomyces cerevisiae has 6 such subunits, Escherichia coli K12 has 8, rat and mouse have 9, and Homo sapiens has 10. The ubiquinones are often named according to the number of carbons in the side chain (e.g. ubi-30) or the number of isoprenoid subunits (e.g. Q-10). Following addition of the polyprenyl tail, the product (4-hydroxy-3-polyprenylbenzoate), is processed in three steps, namely decarboxylation, oxidation, and methylation. The prokaryotic and eukaryotic pathways differ in the order of these steps: in eukaryotes the compound is oxidized and methylated prior to decarboxylation; in prokaryotes the compound is first decarboxylated, followed by oxidation and methylation. The ubiquinone biosynthesis pathway has been elucidated primarily by the use of mutant strains that accumulate pathway intermediates; some of the enzymes in this pathway have not been biochemically characterized. About This Pathway ubiquinone-10 (Q-10) is the main quinone in many eukaryotic organisms, including humans. Lower eukaryotes that were reported to contain Q-10 include the mold Neurospora crassa [PMID 13673033], the fission yeast Schizosaccharomyces pombe [PMID 9133618, 14519123], many species of smut fungi from the genus Ustilago and related species, such as Graphiola phoenicis and Tilletia caries, and fungi belonging to the orders Onygenales and Eurotiales [PMID 10768477]. Higher eukaryotes that are known to synthesize Q-10 include green plants, such as Spinacia oleracea (spinach), Medicago sativa (alfalfa), Solanum tuberosum (potato) and Zea mays (corn) [PMID 13673033], insects, such as the Lepitopteran Sphinx ligustri, the hawk-moth Agrius cingulata and the Cleopteran Coccinella [PMID 13713121], amphibians (such as the bull frog Rana catesbeiana) [PMID 13673033], birds (such as the chicken Gallus gallus) [PMID 13673033], and mammals, including Bos taurus (cow), Ovis aries (sheep), Sus scrofa (pig) and humans [PMID 13673033]. For the biosynthesis of Q-10 in prokaryotes, see ubiquinol-10 biosynthesis (prokaryotic).
